Hexose metabolism in Salegentibacter holothuriorum

Class: Carbohydrate metabolism. Proteins placed by automatic annotation (unreviewed entries).

Member: aldose 1-epimerase (EC 5.1.3.3). Genes: SAMN05660776_0883 (A0A1T5AV37)
  alpha-D-glucose = beta-D-glucose [RHEA:10264]
